Glutathione metabolism in Sagittarius serpentarius

Class: Sulfur metabolism. Proteins placed by automatic annotation (unreviewed entries).

Member: glutathione gamma-glutamate hydrolase (EC 3.4.19.13); gamma-glutamyltransferase (EC 2.3.2.2). Genes: Ggt5 (SAGSER_R10084, A0A7L2I2J4)
  glutathione + H2O = L-cysteinylglycine + L-glutamate [RHEA:28807]
  an S-substituted glutathione + H2O = an S-substituted L-cysteinylglycine + L-glutamate [RHEA:59468]
  an N-terminal (5-L-glutamyl)-[peptide] + an alpha-amino acid = 5-L-glutamyl amino acid + an N-terminal L-alpha-aminoacyl-[peptide] [RHEA:23904]
Member: glutathione gamma-glutamate hydrolase (EC 3.4.19.13); gamma-glutamyltransferase (EC 2.3.2.2). Genes: Ggt1 (SAGSER_R07109, A0A7L2HWS5)
  an S-substituted glutathione + H2O = an S-substituted L-cysteinylglycine + L-glutamate [RHEA:59468]
  an N-terminal (5-L-glutamyl)-[peptide] + an alpha-amino acid = 5-L-glutamyl amino acid + an N-terminal L-alpha-aminoacyl-[peptide] [RHEA:23904]
  glutathione + H2O = L-cysteinylglycine + L-glutamate [RHEA:28807]
